Pathway: Tyrosine metabolism - Camelus dromedarius (Arabian camel)
KEGG pathway cdk00350
Organism: Camelus dromedarius (Arabian camel) (Eukaryotes > Animals > Mammals > Artiodactyla)
Genes are placed on KEGG's reference pathway by orthology. The organism may not use every step.
Class: Metabolism > Amino acid metabolism

[Tyrosine degradation, tyrosine => homogentisate (module M00044, complete in this genome)]
Step 1: L-Tyrosine => 3-(4-Hydroxyphenyl)pyruvate. L-Tyrosine + 2-Oxoglutarate <=> 3-(4-Hydroxyphenyl)pyruvate + L-Glutamate (R00734, EC 2.6.1.1, 2.6.1.5). Catalysed by tyrosine aminotransferase: TAT (105088375); aspartate aminotransferase, cytoplasmic: GOT1 (105084303), GOT1L1 (105089941); aspartate aminotransferase, mitochondrial: GOT2 (105093792). Alternatively: L-Tyrosine + H2O + Oxygen <=> 3-(4-Hydroxyphenyl)pyruvate + Ammonia + Hydrogen peroxide (R00729, EC 1.4.3.2). Catalysed by L-amino-acid oxidase: 105090941, 105094151, IL4I1 (105100234).
Step 2: 3-(4-Hydroxyphenyl)pyruvate => Homogentisate. 3-(4-Hydroxyphenyl)pyruvate + Oxygen <=> Homogentisate + CO2 (R02521, EC 1.13.11.27). Catalysed by 4-hydroxyphenylpyruvate dioxygenase: HPD (105102518).
Step 3: Homogentisate => 4-Maleylacetoacetate. Homogentisate + Oxygen <=> 4-Maleylacetoacetate (R02519, EC 1.13.11.5). Catalysed by homogentisate 1,2-dioxygenase: HGD (105090314).
Step 4: 4-Maleylacetoacetate <=> 4-Fumarylacetoacetate (R03181, EC 5.2.1.2). Catalysed by maleylacetoacetate isomerase: GSTZ1 (105086064).
Step 5: 4-Fumarylacetoacetate => Acetoacetate + Fumarate. Acetoacetate + Fumarate <=> 4-Fumarylacetoacetate + H2O (R01364, EC 3.7.1.2). Catalysed by fumarylacetoacetase: FAH (105094745).

[Catecholamine biosynthesis, tyrosine => dopamine => noradrenaline => adrenaline (module M00042, complete in this genome)]
Step 1: L-Tyrosine => 3,4-Dihydroxy-L-phenylalanine. L-Tyrosine + Oxygen <=> 3,4-Dihydroxy-L-phenylalanine + H2O (R00731, EC 1.14.18.1). Catalysed by tyrosinase: TYR (105088592). Alternatively: Tetrahydrobiopterin + L-Tyrosine + Oxygen <=> 3,4-Dihydroxy-L-phenylalanine + Dihydrobiopterin + H2O (R01815, EC 1.14.16.2). Catalysed by tyrosine 3-monooxygenase: TH (105106406).
Step 2: 3,4-Dihydroxy-L-phenylalanine => Dopamine. 3,4-Dihydroxy-L-phenylalanine <=> Dopamine + CO2 (R02080, EC 4.1.1.28). Catalysed by aromatic-L-amino-acid/L-tryptophan decarboxylase: DDC (105105292).
Step 3: Dopamine => L-Noradrenaline. Dopamine + 2 Ascorbate + Oxygen <=> L-Noradrenaline + 2 Monodehydroascorbate + H2O (R02535, EC 1.14.17.1). Catalysed by dopamine beta-monooxygenase: DBH (105106327).
Step 4: L-Noradrenaline => L-Adrenaline. S-Adenosyl-L-methionine + L-Noradrenaline <=> S-Adenosyl-L-homocysteine + L-Adrenaline (R02533, EC 2.1.1.28). Catalysed by phenylethanolamine N-methyltransferase: PNMT (105099042).

[Thyroid hormone biosynthesis, tyrosine => triiodothyronine/thyroxine (module M00043, complete in this genome)]
Step 1: L-Tyrosine => 3-Iodo-L-tyrosine. Hydroiodic acid + 3-Iodo-L-tyrosine <=> Iodine + L-Tyrosine (R03539, EC 1.11.1.8). Catalysed by thyroid peroxidase: TPO (105105788).
Step 2: 3-Iodo-L-tyrosine => 3,5-Diiodo-L-tyrosine. Hydroiodic acid + 3,5-Diiodo-L-tyrosine <=> 3-Iodo-L-tyrosine + Iodine (R03973, EC 1.11.1.8). Catalysed by thyroid peroxidase: TPO.
Step 3: 3,5-Diiodo-L-tyrosine => Triiodothyronine. 3-Iodo-L-tyrosine + 3,5-Diiodo-L-tyrosine + Hydrogen peroxide <=> Triiodothyronine + Dehydroalanine + 2 H2O (R03953, EC 1.11.1.8). Catalysed by thyroid peroxidase: TPO.
Step 4: From the product of step 2: 3,5-Diiodo-L-tyrosine => Thyroxine. 2 3,5-Diiodo-L-tyrosine + Hydrogen peroxide <=> Thyroxine + Dehydroalanine + 2 H2O (R03208, EC 1.11.1.8). Catalysed by thyroid peroxidase: TPO.

[Further reactions]
3,4-Dihydroxyphenylacetaldehyde => 3,4-Dihydroxyphenylacetate. 3,4-Dihydroxyphenylacetaldehyde + NAD+ + H2O <=> 3,4-Dihydroxyphenylacetate + NADH + H+ (R03300, EC 1.2.1.5). Catalysed by aldehyde dehydrogenase (NAD(P)+): ALDH3A1 (105085091), ALDH3B1 (105104409), 105104411.
3,4-Dihydroxyphenylacetate => Homovanillate. S-Adenosyl-L-methionine + 3,4-Dihydroxyphenylacetate <=> S-Adenosyl-L-homocysteine + Homovanillate (R03304, EC 2.1.1.6). Catalysed by catechol O-methyltransferase: TOMT (105098118), COMT (105106445).
3,4-Dihydroxyphenylacetaldehyde => 3,4-Dihydroxyphenylacetate. 3,4-Dihydroxyphenylacetaldehyde + NADP+ + H2O <=> 3,4-Dihydroxyphenylacetate + NADPH + H+ (R03302, EC 1.2.1.5). Catalysed by aldehyde dehydrogenase (NAD(P)+): ALDH3A1, ALDH3B1, 105104411.
5,6-Dihydroxyindole-2-carboxylate => 5,6-Indolequinone-2-carboxylic acid. 2 5,6-Dihydroxyindole-2-carboxylate + Oxygen <=> 2 5,6-Indolequinone-2-carboxylic acid + 2 H2O (R08965, EC 1.14.18.-). Catalysed by tyrosinase-related protein 1: TYRP1 (105095964).
5,6-Dihydroxyindole => Indole-5,6-quinone. 2 5,6-Dihydroxyindole + Oxygen <=> 2 Indole-5,6-quinone + 2 H2O (R04884, EC 1.14.18.1). Catalysed by tyrosinase: TYR.
L-Tyrosine => Tyramine. L-Tyrosine <=> Tyramine + CO2 (R00736, EC 4.1.1.28). Catalysed by aromatic-L-amino-acid/L-tryptophan decarboxylase: DDC.
Tyramine => 4-Hydroxyphenylacetaldehyde. Tyramine + H2O + Oxygen <=> 4-Hydroxyphenylacetaldehyde + Ammonia + Hydrogen peroxide (R02382, EC 1.4.3.21, 1.4.3.4). Catalysed by monoamine oxidase: 105085263, MAOB (105085264); primary-amine oxidase: AOC2 (105090482), AOC3 (105090483), 116147059.
4-Hydroxyphenylacetaldehyde <=> 4-Hydroxyphenylacetate. 4-Hydroxyphenylacetaldehyde + NAD+ + H2O <=> 4-Hydroxyphenylacetate + NADH + H+ (R02695, EC 1.2.1.5). Catalysed by aldehyde dehydrogenase (NAD(P)+): ALDH3A1, ALDH3B1, 105104411.
3-Fumarylpyruvate => Pyruvate + Fumarate. 3-Fumarylpyruvate + H2O <=> Fumarate + Pyruvate (R01085, EC 3.7.1.5). Catalysed by acylpyruvate hydrolase: FAHD1 (105099732), 105102070.
Gentisate aldehyde => 2,5-Dihydroxybenzoate. 2,5-Dihydroxybenzoate + Hydrogen peroxide <=> Gentisate aldehyde + Oxygen + H2O (R02657, EC 1.2.3.1). Catalysed by aldehyde oxidase: 105099168, 105099169, 105099170.
4-Hydroxyphenylacetaldehyde <=> 4-Hydroxyphenylacetate. 4-Hydroxyphenylacetaldehyde + NADP+ + H2O <=> 4-Hydroxyphenylacetate + NADPH + H+ (R02697, EC 1.2.1.5). Catalysed by aldehyde dehydrogenase (NAD(P)+): ALDH3A1, ALDH3B1, 105104411.
L-Tyrosine => Dopaquinone. 3,4-Dihydroxy-L-phenylalanine + L-Tyrosine + Oxygen <=> Dopaquinone + 3,4-Dihydroxy-L-phenylalanine + H2O (R02078, EC 1.14.18.1). Catalysed by tyrosinase: TYR.
3-(4-Hydroxyphenyl)pyruvate <=> 2-Hydroxy-3-(4-hydroxyphenyl)propenoate (R03342, EC 5.3.2.1). Catalysed by phenylpyruvate tautomerase: MIF (105095204).
Dopamine => 3,4-Dihydroxyphenylacetaldehyde. Dopamine + H2O + Oxygen <=> 3,4-Dihydroxyphenylacetaldehyde + Ammonia + Hydrogen peroxide (R04300, EC 1.4.3.21, 1.4.3.4). Catalysed by monoamine oxidase: 105085263, MAOB; primary-amine oxidase: AOC2, AOC3, 116147059.
Dopamine => 3-Methoxytyramine. S-Adenosyl-L-methionine + Dopamine <=> S-Adenosyl-L-homocysteine + 3-Methoxytyramine (R04301, EC 2.1.1.6). Catalysed by catechol O-methyltransferase: TOMT, COMT.
3-Methoxytyramine => 3-Methoxy-4-hydroxyphenylacetaldehyde. 3-Methoxytyramine + H2O + Oxygen <=> 3-Methoxy-4-hydroxyphenylacetaldehyde + Hydrogen peroxide + Ammonia (R04890, EC 1.4.3.4). Catalysed by monoamine oxidase: 105085263, MAOB.
3-Methoxy-4-hydroxyphenylacetaldehyde => Homovanillate. 3-Methoxy-4-hydroxyphenylacetaldehyde + NAD+ + H2O <=> Homovanillate + NADH + H+ (R04888, EC 1.2.1.5). Catalysed by aldehyde dehydrogenase (NAD(P)+): ALDH3A1, ALDH3B1, 105104411.
3-Methoxy-4-hydroxyphenylacetaldehyde => Homovanillate. 3-Methoxy-4-hydroxyphenylacetaldehyde + NADP+ + H2O <=> Homovanillate + NADPH + H+ (R04889, EC 1.2.1.5). Catalysed by aldehyde dehydrogenase (NAD(P)+): ALDH3A1, ALDH3B1, 105104411.
L-Noradrenaline => 3,4-Dihydroxymandelaldehyde. L-Noradrenaline + H2O + Oxygen <=> 3,4-Dihydroxymandelaldehyde + Ammonia + Hydrogen peroxide (R02532, EC 1.4.3.4). Catalysed by monoamine oxidase: 105085263, MAOB.
3,4-Dihydroxymandelaldehyde <=> 3,4-Dihydroxymandelate. 3,4-Dihydroxymandelaldehyde + NAD+ + H2O <=> 3,4-Dihydroxymandelate + NADH + H+ (R04882, EC 1.2.1.5). Catalysed by aldehyde dehydrogenase (NAD(P)+): ALDH3A1, ALDH3B1, 105104411.
3,4-Dihydroxymandelate <=> 3-Methoxy-4-hydroxymandelate. S-Adenosyl-L-methionine + 3,4-Dihydroxymandelate <=> S-Adenosyl-L-homocysteine + 3-Methoxy-4-hydroxymandelate (R04887, EC 2.1.1.6). Catalysed by catechol O-methyltransferase: TOMT, COMT.
3,4-Dihydroxymandelaldehyde <=> 3,4-Dihydroxymandelate. 3,4-Dihydroxymandelaldehyde + NADP+ + H2O <=> 3,4-Dihydroxymandelate + NADPH + H+ (R04883, EC 1.2.1.5). Catalysed by aldehyde dehydrogenase (NAD(P)+): ALDH3A1, ALDH3B1, 105104411.
L-Noradrenaline => L-Normetanephrine. S-Adenosyl-L-methionine + L-Noradrenaline <=> S-Adenosyl-L-homocysteine + L-Normetanephrine (R02534, EC 2.1.1.6). Catalysed by catechol O-methyltransferase: TOMT, COMT.
L-Normetanephrine => 3-Methoxy-4-hydroxyphenylglycolaldehyde. L-Normetanephrine + H2O + Oxygen <=> 3-Methoxy-4-hydroxyphenylglycolaldehyde + Ammonia + Hydrogen peroxide (R04893, EC 1.4.3.4). Catalysed by monoamine oxidase: 105085263, MAOB.
3-Methoxy-4-hydroxyphenylglycolaldehyde => 3-Methoxy-4-hydroxymandelate. 3-Methoxy-4-hydroxyphenylglycolaldehyde + NAD+ + H2O <=> 3-Methoxy-4-hydroxymandelate + NADH + H+ (R04891, EC 1.2.1.5). Catalysed by aldehyde dehydrogenase (NAD(P)+): ALDH3A1, ALDH3B1, 105104411.
3-Methoxy-4-hydroxyphenylglycolaldehyde => 3-Methoxy-4-hydroxymandelate. 3-Methoxy-4-hydroxyphenylglycolaldehyde + NADP+ + H2O <=> 3-Methoxy-4-hydroxymandelate + NADPH + H+ (R04892, EC 1.2.1.5). Catalysed by aldehyde dehydrogenase (NAD(P)+): ALDH3A1, ALDH3B1, 105104411.
L-Adrenaline => 3,4-Dihydroxymandelaldehyde. L-Adrenaline + H2O + Oxygen <=> 3,4-Dihydroxymandelaldehyde + Methylamine + Hydrogen peroxide (R02919, EC 1.4.3.4). Catalysed by monoamine oxidase: 105085263, MAOB.
L-Adrenaline => L-Metanephrine. S-Adenosyl-L-methionine + L-Adrenaline <=> S-Adenosyl-L-homocysteine + L-Metanephrine (R02920, EC 2.1.1.6). Catalysed by catechol O-methyltransferase: TOMT, COMT.
L-Metanephrine => 3-Methoxy-4-hydroxyphenylglycolaldehyde. L-Metanephrine + H2O + Oxygen <=> 3-Methoxy-4-hydroxyphenylglycolaldehyde + Hydrogen peroxide + Methylamine (R04894, EC 1.4.3.4). Catalysed by monoamine oxidase: 105085263, MAOB.
3,4-Dihydroxyphenylethyleneglycol <=> 3,4-Dihydroxymandelaldehyde. 3,4-Dihydroxyphenylethyleneglycol + NAD+ <=> 3,4-Dihydroxymandelaldehyde + NADH + H+ (R04880, EC 1.1.1.1). Catalysed by S-(hydroxymethyl)glutathione dehydrogenase / alcohol dehydrogenase: ADH5 (105089539); alcohol dehydrogenase 1/7: 105089543; alcohol dehydrogenase 6: ADH6 (105089541); alcohol dehydrogenase 4: ADH4 (105089540).
3,4-Dihydroxyphenylethyleneglycol => 3-Methoxy-4-hydroxyphenylethyleneglycol. S-Adenosyl-L-methionine + 3,4-Dihydroxyphenylethyleneglycol <=> S-Adenosyl-L-homocysteine + 3-Methoxy-4-hydroxyphenylethyleneglycol (R04881, EC 2.1.1.6). Catalysed by catechol O-methyltransferase: TOMT, COMT.

[Modules complete in this genome]
Thyroid hormone biosynthesis, tyrosine => triiodothyronine/thyroxine (M00043)
Catecholamine biosynthesis, tyrosine => dopamine => noradrenaline => adrenaline (M00042)
Tyrosine degradation, tyrosine => homogentisate (M00044)
